Vesicle trafficking > Golgi-ER retrograde trafficking > Coat protein I (COPI) coatomer machinery > coat protein complex > cargo adaptor F-subcomplex > subunit delta
Asparagus officinalis, MapMan bin assignment (PLAZA 5.0)

Identifier: 22.2.1.1.4.3
Parent bin: Vesicle trafficking > Golgi-ER retrograde trafficking > Coat protein I (COPI) coatomer machinery > coat protein complex > cargo adaptor F-subcomplex

Genes assigned to this bin (2):
- evm.TU.AsparagusV1_08.2817.V1.1
- evm.TU.AsparagusV1_05.3430.V1.1
